Sec pathway in Candidatus Methanospirare jalkutatii

Genome GCA_025962715.1 (Euryarchaeota); 3 of 9 orthologous groups present.

- SecY, Preprotein translocase subunit SecY (COG0201): N2V74_01395 (UYZ40381.1, 489 aa), N2V74_01925 (UYZ40479.1, 534 aa), N2V74_03935 (UYZ40849.1, 534 aa), N2V74_04470 (UYZ39463.1, 489 aa)
- Srp, Signal recognition particle GTPase Srp/Ffh (COG0541): N2V74_07140 (UYZ39957.1, 502 aa)
- FtsY, Signal recognition particle GTPase FtsY (COG0552): N2V74_00345 (UYZ40185.1, 400 aa), N2V74_05510 (UYZ39657.1, 400 aa)
Not found in this genome: SecA (COG0653), SecB (COG1952), SecE (COG0690), SecG (COG1314), YidC (COG0706), Oxa1 (COG1422)
